Sphingolipid metabolism in Tauraco erythrolophus

Class: Lipid metabolism. Proteins placed by automatic annotation (unreviewed entries).

Member: sphingomyelin phosphodiesterase (EC 3.1.4.12). Genes: N340_14366 (A0A093DNR3)
  a sphingomyelin + H2O = phosphocholine + an N-acylsphing-4-enine + H(+) [RHEA:19253]
  an N-(acyl)-sphingosylphosphocholine + H2O = an N-acyl-sphingoid base + phosphocholine + H(+) [RHEA:45300]
  1-O-octadecyl-sn-glycero-3-phosphocholine + H2O = 1-O-octadecyl-sn-glycerol + phosphocholine + H(+) [RHEA:39923]
  a sphingosylphosphocholine + H2O = a sphingoid base + phosphocholine + H(+) [RHEA:45296]
  1-hexadecanoyl-sn-glycero-3-phosphocholine + H2O = 1-hexadecanoyl-sn-glycerol + phosphocholine + H(+) [RHEA:41119]
  N-(hexadecanoyl)-sphing-4-enine-1-phosphocholine + H2O = N-hexadecanoylsphing-4-enine + phosphocholine + H(+) [RHEA:45644]
  N-(15Z-tetracosenoyl)sphing-4-enine-1-phosphocholine + H2O = N-(15Z-tetracosenoyl)-sphing-4-enine + phosphocholine + H(+) [RHEA:45320]
  N-(tetracosanoyl)-sphing-4-enine-1-phosphocholine + H2O = N-tetracosanoyl-sphing-4-enine + phosphocholine + H(+) [RHEA:45324]
Member: ceramidase (EC 3.5.1.23). Genes: N340_14044 (A0A093CQI6)
  an N-acylsphing-4-enine + H2O = sphing-4-enine + a fatty acid [RHEA:20856]
  N-(9Z-octadecenoyl)-sphing-4-enine + H2O = sphing-4-enine + (9Z)-octadecenoate [RHEA:41299]
  an N-acylsphinganine + H2O = sphinganine + a fatty acid [RHEA:33551]
Member. Genes: N340_01799 (A0A093C4M0), N340_04848 (A0A093D3Z8), N340_14468 (A0A093EKU5), N340_03213 (A0A093EQL1)
  sphinganine + octadecanoyl-CoA = N-(octadecanoyl)-sphinganine + CoA + H(+) [RHEA:36547]
Member. Genes: N340_01568 (A0A093F255)
  N-(9Z-octadecenoyl)-sphing-4-enine + UDP-alpha-D-xylose = beta-D-xylosyl-(1<->1')-N-(9Z-octadecenoyl)-sphing-4-enine + UDP + H(+) [RHEA:70247]
  UDP-alpha-D-xylose + an N-acylsphing-4-enine = a beta-D-xylosyl-(1<->1')-N-acylsphing-4-enine + UDP + H(+) [RHEA:70243]
Other members. Genes: N340_12001 (A0A093BUM0)
